Lysine metabolism in Chelonobacter oris 1662
Subsystem of EMBL GEMs Chelonobacter oris 1662, a genome-scale metabolic model of Chelonobacter oris 1662. It holds 6 reactions and 4 genes.
The model file names no subsystems; reactions are grouped by the subsystem or pathway that their identifiers have in BiGG, VMH, KEGG or MetaCyc, so a group may be only a fragment of its pathway.

reaction | equation | compartment | EC | gene rule | PMID
LYSMO: Lysine oxygenase | L-Lysine + O2 → CO2 + H+ + H2O + 5-Aminopentanamide | cytosol | 1.13.12.2 | - | -
APENTAMAH | H2O + 5-Aminopentanamide → 5-Aminopentanoate + Ammonia | cytosol | 3.5.1.30 | - | -
APTNAT: 5-aminopentanoate:2-oxoglutarate aminotransferase | 2-Oxoglutarate + 5-Aminopentanoate ⇌ L-Glutamate + 5-Oxopentanoate | cytosol | 2.6.1.48 | WP_034612924.1 | -
OXPTNDH: Glutarate-semialdehyde:NAD+ oxidoreductase | H2O + NAD+ + 5-Oxopentanoate → 2 H+ + NADH + Glutarate | cytosol | 1.2.1.20 | WP_034612929.1 or WP_034614882.1 | -
GLCOAS: Glutaryl-CoA synthetase | ATP + CoA + Glutarate → ADP + Phosphate + Glutaryl-CoA | cytosol | 6.2.1.6 | WP_034613768.1 | -
GLUTCOADHc: Glutaryl-CoA dehydrogenase (citosol) | FAD + H+ + Glutaryl-CoA → Crotonoyl-CoA + CO2 + FADH2 | cytosol | 1.3.99.7 | - | -